Organism: Grantiella picta. Proteins placed by automatic annotation (unreviewed entries).

Member: aldose 1-epimerase (EC 5.1.3.3). Genes: Galm (GRAPIC_R11178, A0A7K6EWV4)
  alpha-D-glucose = beta-D-glucose [RHEA:10264]
  alpha-D-galactose = beta-D-galactose [RHEA:28675]
Member: UDP-glucose--hexose-1-phosphate uridylyltransferase (EC 2.7.7.12). Genes: Galt (GRAPIC_R00424, A0A7K6EYV5)
  alpha-D-galactose 1-phosphate + UDP-alpha-D-glucose = alpha-D-glucose 1-phosphate + UDP-alpha-D-galactose [RHEA:13989]
Member: UDP-glucose 4-epimerase (EC 5.1.3.2); UDP-N-acetylglucosamine 4-epimerase (EC 5.1.3.7). Genes: Gale (GRAPIC_R10378, A0A7K6EY07)
  UDP-alpha-D-glucose = UDP-alpha-D-galactose [RHEA:22168]
  UDP-N-acetyl-alpha-D-glucosamine = UDP-N-acetyl-alpha-D-galactosamine [RHEA:20517]

Pathway: galactose metabolism (carbohydrate metabolism) in Grantiella picta.
